Arginine and proline metabolism in Spirosoma luteum DSM 19990
Subsystem of EMBL GEMs Spirosoma luteum DSM 19990, a genome-scale metabolic model of Spirosoma luteum DSM 19990. It holds 27 reactions and 26 genes.
The model file names no subsystems; reactions are grouped by the subsystem or pathway that their identifiers have in BiGG, VMH, KEGG or MetaCyc, so a group may be only a fragment of its pathway.

reaction | equation | compartment | EC | gene rule | PMID
ACODA: Acetylornithine deacetylase | N2-Acetyl-L-ornithine + H2O -> Acetate + Ornithine | cytosol | 3.5.1.16 | WP_018622382.1 | -
OCBT: Ornithine carbamoyltransferase | Carbamoyl phosphate + Ornithine <-> L-Citrulline + H+ + Phosphate | cytosol | 2.1.3.3 | WP_018620112.1 | -
ARGSS: Argininosuccinate synthase | L-Aspartate + ATP + L-Citrulline -> AMP + N(omega)-(L-Arginino)succinate + H+ + Diphosphate | cytosol | 6.3.4.5 | WP_018618057.1 or WP_018620171.1 | -
ARGSL: Argininosuccinate lyase | N(omega)-(L-Arginino)succinate <-> L-Arginine + Fumarate | cytosol | 4.3.2.1 | WP_018618057.1 | -
ARGDC: Arginine decarboxylase | L-Arginine + H+ -> Agmatine + CO2 | cytosol | 4.1.1.19 | WP_018617543.1 | -
ORNTA: Ornithine transaminase | 2-Oxoglutarate + Ornithine -> L-Glutamate + L-Glutamate 5-semialdehyde | cytosol | 2.6.1.13 | WP_018619878.1 or WP_018620111.1 | -
G5SADs: L-glutamate 5-semialdehyde dehydratase (spontaneous) | L-Glutamate 5-semialdehyde -> 1-Pyrroline-5-carboxylate + H+ + H2O | cytosol | - | none (spontaneous) | -
P5CD: 1-pyrroline-5-carboxylate dehydrogenase | 1-Pyrroline-5-carboxylate + 2 H2O + NAD+ -> L-Glutamate + H+ + NADH | cytosol | 1.5.1.12 | WP_018617573.1 or WP_018618895.1 | -
ACGS: N-acetylglutamate synthase | Acetyl-CoA + L-Glutamate -> N-Acetyl-L-glutamate + CoA + H+ | cytosol | 2.3.1.1 | WP_018619419.1 | -
ACGK: Acetylglutamate kinase | N-Acetyl-L-glutamate + ATP -> N-Acetyl-L-glutamyl 5-phosphate + ADP | cytosol | 2.7.2.8 | WP_026260803.1 | -
AGPR: N-acetyl-g-glutamyl-phosphate reductase | N-Acetyl-L-glutamate 5-semialdehyde + NADP+ + Phosphate <-> N-Acetyl-L-glutamyl 5-phosphate + H+ + NADPH | cytosol | 1.2.1.38 | WP_018620173.1 | -
ACOTA: Acetylornithine transaminase | N2-Acetyl-L-ornithine + 2-Oxoglutarate <-> N-Acetyl-L-glutamate 5-semialdehyde + L-Glutamate | cytosol | 2.6.1.11 | WP_018619878.1 or WP_018620111.1 | -
NACODA: N-acetylornithine deacetylase | N-Acetyl-L-glutamate 5-semialdehyde + H2O -> Acetate + L-Glutamate 5-semialdehyde | cytosol | - | WP_018622382.1 | -
GLU5K: Glutamate 5-kinase | ATP + L-Glutamate -> ADP + L-Glutamate 5-phosphate | cytosol | 2.7.2.11 | WP_018618391.1 | -
G5SD: Glutamate-5-semialdehyde dehydrogenase | L-Glutamate 5-phosphate + H+ + NADPH -> L-Glutamate 5-semialdehyde + NADP+ + Phosphate | cytosol | 1.2.1.41 | WP_018618388.1 | -
P5CR: Pyrroline-5-carboxylate reductase | 1-Pyrroline-5-carboxylate + 2 H+ + NADPH -> NADP+ + L-Proline | cytosol | 1.5.1.2 | WP_018620271.1 | -
PROD2: Proline dehydrogenase | FAD + L-Proline -> 1-Pyrroline-5-carboxylate + FADH2 + H+ | cytosol | 1.5.99.8 | WP_018617573.1 | -
ADMDC: Adenosylmethionine decarboxylase | S-Adenosyl-L-methionine + H+ -> S-Adenosylmethioninamine + CO2 | cytosol | 4.1.1.50 | - | -
SPMS: Spermidine synthase | S-Adenosylmethioninamine + Putrescine -> 5-Methylthioadenosine + H+ + Spermidine | cytosol | 2.5.1.16 | WP_018619624.1 | -
MTAN: Methylthioadenosine nucleosidase | 5-Methylthioadenosine + H2O -> 5-Methylthio-D-ribose + Adenine | cytosol | 3.2.2.9 | WP_018618002.1 or WP_018620159.1 | -
GSPMDS: Glutathionylspermidine synthetase | ATP + Reduced glutathione + Spermidine -> ADP + Glutathionylspermidine + H+ + Phosphate | cytosol | 6.3.1.8, 6.3.1.9 | WP_018621904.1 | -
GSPMDA: Glutathionylspermidine amidase | Glutathionylspermidine + H2O -> Reduced glutathione + Spermidine | cytosol | 3.5.1.-, 3.5.1.78 | WP_018621904.1 | -
CBPS: Carbamoyl-phosphate synthase (glutamine-hydrolysing) | 2 ATP + L-Glutamine + H2O + Bicarbonate -> 2 ADP + Carbamoyl phosphate + L-Glutamate + 2 H+ + Phosphate | cytosol | 6.3.5.5 | WP_018618189.1 or WP_018618725.1 or (WP_018618189.1 and WP_018618725.1) | -
PTRCTA: Putrescine Transaminase | 2-Oxoglutarate + Putrescine -> 4-Aminobutanal + L-Glutamate | cytosol | 2.6.1.82 | WP_018619878.1 | -
ABUTD: Aminobutyraldehyde dehydrogenase | 4-Aminobutanal + H2O + NAD+ -> 4-Aminobutanoate + 2 H+ + NADH | cytosol | 1.2.1.3 | WP_018618398.1 or WP_018621382.1 | -
ABTA: 4-aminobutyrate transaminase | 4-Aminobutanoate + 2-Oxoglutarate -> L-Glutamate + Succinic semialdehyde | cytosol | 2.6.1.19 | WP_018621096.1 or WP_026261121.1 | -
SSALy: Succinate-semialdehyde dehydrogenase (NADP) | H2O + NADP+ + Succinic semialdehyde -> 2 H+ + NADPH + Succinate | cytosol | 1.2.1.79 | WP_018619276.1 | -

Genes: WP_018621096.1, WP_026261121.1, WP_018618398.1, WP_018621382.1, WP_026260803.1, WP_018619419.1, WP_018622382.1, WP_018619878.1, WP_018620111.1, WP_018620173.1, WP_018617543.1, WP_018618057.1, WP_018620171.1, WP_018618189.1, WP_018618725.1, WP_018618388.1, WP_018618391.1, WP_018621904.1, WP_018618002.1, WP_018620159.1, WP_018620112.1, WP_018617573.1, WP_018618895.1, WP_018620271.1, WP_018619624.1, WP_018619276.1